# Pantothenate and CoA biosynthesis - Thermodesulfovibrio yellowstonii
KEGG pathway tye00770
Organism: Thermodesulfovibrio yellowstonii (Prokaryotes > Bacteria > Nitrospirota > Thermodesulfovibrio)
The steps and any description are KEGG's general ones. This genome's genes are matched to them by orthology.
Class: Metabolism > Metabolism of cofactors and vitamins

Pantothenate biosynthesis, valine/L-aspartate => pantothenate (module M00119, complete in this genome):
1. L-Valine <=> 3-Methyl-2-oxobutanoic acid. L-Valine + 2-Oxoglutarate <=> 3-Methyl-2-oxobutanoic acid + L-Glutamate (R01214, EC 2.6.1.42). Catalysed by branched-chain amino acid aminotransferase: ilvE (THEYE_A1153).
2. 3-Methyl-2-oxobutanoic acid => 2-Dehydropantoate. 5,10-Methylenetetrahydrofolate + 3-Methyl-2-oxobutanoic acid + H2O <=> Tetrahydrofolate + 2-Dehydropantoate (R01226, EC 2.1.2.11). Catalysed by 3-methyl-2-oxobutanoate hydroxymethyltransferase: panB (THEYE_A0277).
3. 2-Dehydropantoate <=> (R)-Pantoate. (R)-Pantoate + NADP+ <=> 2-Dehydropantoate + NADPH + H+ (R02472, EC 1.1.1.169). Catalysed by 2-dehydropantoate 2-reductase: panE1 (THEYE_A1601), panE2 (THEYE_A1653).
4. New starting compound: L-Aspartate => beta-Alanine. L-Aspartate <=> beta-Alanine + CO2 (R00489, EC 4.1.1.11). Catalysed by aspartate 1-decarboxylase: panD (THEYE_A1874).
5. (R)-Pantoate + beta-Alanine => Pantothenate. ATP + (R)-Pantoate + beta-Alanine <=> AMP + Diphosphate + Pantothenate (R02473, EC 6.3.2.1). Catalysed by pantoate--beta-alanine ligase: panC (THEYE_A0461).

Coenzyme A biosynthesis, pantothenate => CoA (module M00120, complete in this genome):
1. Pantothenate => D-4'-Phosphopantothenate. ATP + Pantothenate <=> ADP + D-4'-Phosphopantothenate (R03018, EC 2.7.1.33). Catalysed by type III pantothenate kinase: THEYE_A1610, THEYE_A1662.
2. D-4'-Phosphopantothenate => (R)-4'-Phosphopantothenoyl-L-cysteine. CTP + D-4'-Phosphopantothenate + L-Cysteine <=> CMP + Diphosphate + (R)-4'-Phosphopantothenoyl-L-cysteine (R04231, EC 6.3.2.5). Catalysed by phosphopantothenoylcysteine decarboxylase / phosphopantothenate---cysteine ligase: coaBC (THEYE_A0402).
3. (R)-4'-Phosphopantothenoyl-L-cysteine => Pantetheine 4'-phosphate. (R)-4'-Phosphopantothenoyl-L-cysteine <=> Pantetheine 4'-phosphate + CO2 (R03269, EC 4.1.1.36). Catalysed by phosphopantothenoylcysteine decarboxylase / phosphopantothenate---cysteine ligase: coaBC.
4. Pantetheine 4'-phosphate <=> Dephospho-CoA. ATP + Pantetheine 4'-phosphate <=> Diphosphate + Dephospho-CoA (R03035, EC 2.7.7.3). Catalysed by pantetheine-phosphate adenylyltransferase: coaD (THEYE_A0803).
5. Dephospho-CoA => CoA. ATP + Dephospho-CoA <=> ADP + CoA (R00130, EC 2.7.1.24). Catalysed by dephospho-CoA kinase: coaE (THEYE_A0705).

Further reactions:
* Pantetheine 4'-phosphate <=> Dephospho-CoA. Dephospho-CoA + H2O <=> Pantetheine 4'-phosphate + AMP (R03036, EC 3.6.1.9). Catalysed by nucleoside triphosphate diphosphatase: THEYE_A2090.
* CoA + Apo-[acyl-carrier protein] => Acyl-carrier protein + Adenosine 3',5'-bisphosphate. CoA + Apo-[acyl-carrier protein] <=> Adenosine 3',5'-bisphosphate + Acyl-carrier protein (R01625, EC 2.7.8.7). Catalysed by holo-[acyl-carrier protein] synthase: acpS (THEYE_A0540).
* Pyruvate => (S)-2-Acetolactate. (S)-2-Acetolactate + CO2 <=> 2 Pyruvate (R00226, EC 2.2.1.6). Catalysed by acetolactate synthase I/II/III large subunit: ilvB (THEYE_A1275); acetolactate synthase I/III small subunit: ilvN (THEYE_A1276).
* (S)-2-Acetolactate => (R)-2,3-Dihydroxy-3-methylbutanoate. (R)-2,3-Dihydroxy-3-methylbutanoate + NADP+ <=> (S)-2-Acetolactate + NADPH + H+ (R04439, EC 1.1.1.86). Catalysed by ketol-acid reductoisomerase: ilvC (THEYE_A0653).
* (R)-2,3-Dihydroxy-3-methylbutanoate => 3-Methyl-2-oxobutanoic acid. (R)-2,3-Dihydroxy-3-methylbutanoate <=> 3-Methyl-2-oxobutanoic acid + H2O (R04441, EC 4.2.1.9). Catalysed by dihydroxy-acid dehydratase: ilvD (THEYE_A0862).
* Pantetheine => Pantetheine 4'-phosphate. ATP + Pantetheine <=> ADP + Pantetheine 4'-phosphate (R02971, EC 2.7.1.33). Catalysed by type III pantothenate kinase: THEYE_A1610, THEYE_A1662.
* N-((R)-Pantothenoyl)-L-cysteine => (R)-4'-Phosphopantothenoyl-L-cysteine. ATP + N-((R)-Pantothenoyl)-L-cysteine <=> ADP + (R)-4'-Phosphopantothenoyl-L-cysteine (R04391, EC 2.7.1.33). Catalysed by type III pantothenate kinase: THEYE_A1610, THEYE_A1662.

Modules complete in this genome:
* Valine/isoleucine biosynthesis, pyruvate => valine / 2-oxobutanoate => isoleucine (M00019)
* Pantothenate biosynthesis, valine/L-aspartate => pantothenate (M00119)
* Coenzyme A biosynthesis, pantothenate => CoA (M00120)
